Organism: Singulisphaera acidiphila DSM 18658, genome GCF_000242455.2 (Planctomycetota); 36 of 67 orthologous groups of one pathway present.

- DusA, tRNA-dihydrouridine synthase (COG0042; EC 1.3.1.91): SINAC_RS30715 (WP_015249444.1, 358 aa)
  (1) 5,6-dihydrouridine(20) in tRNA + NADP(+) = uridine(20) in tRNA + NADPH + H(+). (2) 5,6-dihydrouridine(20) in tRNA + NAD(+) = uridine(20) in tRNA + NADH + H(+)
- MiaA, tRNA A37 N6-isopentenylltransferase MiaA (COG0324; EC 2.5.1.75): SINAC_RS24735 (WP_015248301.1, 320 aa)
  adenosine(37) in tRNA + dimethylallyl diphosphate = N(6)-dimethylallyladenosine(37) in tRNA + diphosphate
- MiaB, tRNA A37 methylthiotransferase MiaB (COG0621; EC 2.8.4.3): SINAC_RS29035 (WP_015249131.1, 477 aa), SINAC_RS29175 (WP_015249156.1, 475 aa)
  N(6)-dimethylallyladenosine(37) in tRNA + (sulfur carrier)-SH + AH2 + 2 S-adenosyl-L-methionine = 2-methylsulfanyl-N(6)-dimethylallyladenosine(37) in tRNA + (sulfur carrier)-H + 5'-deoxyadenosine + L-methionine + A + S-adenosyl-L-homocysteine + 2 H(+)
- TsaB, tRNA A37 threonylcarbamoyladenosine modification protein TsaB (COG1214): SINAC_RS03885 (WP_015244389.1, 230 aa)
- TsaC, tRNA A37 threonylcarbamoyladenosine synthetase subunit TsaC/SUA5/YrdC (COG0009; EC 2.7.7.87): SINAC_RS14065 (WP_244884939.1, 379 aa), SINAC_RS27755 (WP_015248889.1, 376 aa)
  L-threonine + hydrogencarbonate + ATP = L-threonylcarbamoyladenylate + diphosphate + H2O
- TsaD, tRNA A37 threonylcarbamoyltransferase TsaD (COG0533; EC 2.3.1.234): SINAC_RS26010 (WP_015248550.1, 355 aa)
  L-threonylcarbamoyladenylate + adenosine(37) in tRNA = N(6)-L-threonylcarbamoyladenosine(37) in tRNA + AMP + H(+)
- TsaE, tRNA A37 threonylcarbamoyladenosine biosynthesis protein TsaE (COG0802): SINAC_RS26260 (WP_237722757.1, 178 aa)
- Bud32, tRNA A37 threonylcarbamoyltransferase component Bud32 (COG3642): SINAC_RS14320 (WP_015246354.1, 592 aa), SINAC_RS15180 (WP_015246525.1, 281 aa)
- TrmB, tRNA G46 N7-methylase TrmB (COG0220; EC 2.1.1.33): SINAC_RS11190 (WP_020467644.1, 203 aa), SINAC_RS25305 (WP_015248410.1, 257 aa)
  guanosine(46) in tRNA + S-adenosyl-L-methionine = N(7)-methylguanosine(46) in tRNA + S-adenosyl-L-homocysteine
- TrmD, tRNA G37 N-methylase TrmD (COG0336; EC 2.1.1.228): SINAC_RS17485 (WP_015246957.1, 219 aa)
  guanosine(37) in tRNA + S-adenosyl-L-methionine = N(1)-methylguanosine(37) in tRNA + S-adenosyl-L-homocysteine + H(+)
- MnmA, tRNA U34 2-thiouridine synthase MnmA/TrmU, contains the PP-loop ATPase domain (COG0482; EC 2.8.1.13): SINAC_RS25320 (WP_015248414.1, 365 aa)
  S-sulfanyl-L-cysteinyl-[protein] + uridine(34) in tRNA + AH2 + ATP = 2-thiouridine(34) in tRNA + L-cysteinyl-[protein] + A + AMP + diphosphate + H(+)
- MnmE, tRNA U34 5-carboxymethylaminomethyl modifying GTPase MnmE/TrmE (COG0486): SINAC_RS03870 (WP_015244386.1, 448 aa), SINAC_RS31150 (WP_015249524.1, 478 aa), SINAC_RS31940 (WP_015249681.1, 395 aa)
- MnmG, tRNA U34 5-carboxymethylaminomethyl modifying enzyme MnmG/GidA (COG0445): SINAC_RS08840 (WP_015245340.1, 627 aa)
- PcnB, tRNA nucleotidyltransferase/poly(A) polymerase (COG0617; EC 2.7.7.72): SINAC_RS29100 (WP_015249141.1, 449 aa)
  a tRNA precursor + 2 CTP + ATP = a tRNA with a 3' CCA end + 3 diphosphate
- QueA, S-adenosylmethionine:tRNA-ribosyltransferase-isomerase (queuine synthetase) (COG0809; EC 2.4.99.17): SINAC_RS15610 (WP_015246601.1, 342 aa)
  7-aminomethyl-7-carbaguanosine(34) in tRNA + S-adenosyl-L-methionine = epoxyqueuosine(34) in tRNA + adenine + L-methionine + 2 H(+)
- QueC, 7-cyano-7-deazaguanine synthase (queuosine biosynthesis) (COG0603; EC 6.3.4.20): SINAC_RS28735 (WP_015249077.1, 237 aa), SINAC_RS31910 (WP_020466398.1, 235 aa)
  7-carboxy-7-carbaguanine + NH4(+) + 2 ATP = 7-cyano-7-carbaguanine + 2 AMP + 2 diphosphate + 2 H(+)
- QueD, 6-pyruvoyl-tetrahydropterin synthase (COG0720; EC 4.1.2.50): SINAC_RS06060 (WP_015244798.1, 163 aa), SINAC_RS28740 (WP_015249078.1, 135 aa)
  7,8-dihydroneopterin 3'-triphosphate + H2O = 6-carboxy-5,6,7,8-tetrahydropterin + triphosphate + acetaldehyde + 2 H(+)
- QueE, 7-carboxy-7-deazaguanine synthase NrdG/QueE (COG0602; EC:4.3.99.3): SINAC_RS27030 (WP_015248751.1, 251 aa)
  6-carboxy-5,6,7,8-tetrahydropterin + H(+) = 7-carboxy-7-carbaguanine + NH4(+)
- QueFC, NADPH-dependent 7-cyano-7-deazaguanine reductase QueF, C-terminal domain (COG0780; EC 1.7.1.13): SINAC_RS32240 (WP_015249740.1, 118 aa)
  7-aminomethyl-7-carbaguanine + 2 NADP(+) = 7-cyano-7-carbaguanine + 2 NADPH + 3 H(+)
- QueG, Epoxyqueuosine reductase QueG (queuosine biosynthesis) (COG1600; EC 1.17.99.6): SINAC_RS14710 (WP_015246432.1, 384 aa)
  epoxyqueuosine(34) in tRNA + AH2 = queuosine(34) in tRNA + A + H2O
- Gcd14, tRNA A58 N-methylase Trm61 (COG2519; EC 2.1.1.220): SINAC_RS30360 (WP_015249383.1, 357 aa)
  adenosine(58) in tRNA + S-adenosyl-L-methionine = N(1)-methyladenosine(58) in tRNA + S-adenosyl-L-homocysteine + H(+)
- SpoU, tRNA G18 (ribose-2'-O)-methylase SpoU (COG0566; EC 2.1.1.34): SINAC_RS16510 (WP_237722503.1, 472 aa), SINAC_RS27570 (WP_015248849.1, 278 aa)
  guanosine(18) in tRNA + S-adenosyl-L-methionine = 2'-O-methylguanosine(18) in tRNA + S-adenosyl-L-homocysteine + H(+)
- TadA, tRNA(Arg) A34 adenosine deaminase TadA (COG0590; EC 3.5.4.33): SINAC_RS38220 (WP_015248621.1, 175 aa)
  adenosine(34) in tRNA + H2O + H(+) = inosine(34) in tRNA + NH4(+)
- RluF, tRNA(Tyr)-35 pseudouridylate synthase RluF (COG1187): SINAC_RS05270 (WP_015244652.1, 196 aa), SINAC_RS38445 (WP_063633243.1, 565 aa)
- Tgt, Queuine/archaeosine tRNA-ribosyltransferase (COG0343; EC 2.4.2.29): SINAC_RS27630 (WP_154673827.1, 362 aa)
  7-aminomethyl-7-carbaguanine + guanosine(34) in tRNA = 7-aminomethyl-7-carbaguanosine(34) in tRNA + guanine
- TilS, tRNA(Ile)-lysidine synthase TilS/MesJ or tRNA-C32 2-thiocytidine synthase TtcA (COG0037; EC 6.3.4.19;EC 2.8.1.-): SINAC_RS36520 (WP_015250560.1, 473 aa)
  cytidine(34) in tRNA(Ile2) + L-lysine + ATP = lysidine(34) in tRNA(Ile2) + AMP + diphosphate + H(+)
- Trm4, tRNA-C34 or C48 C5-methylase Trm4/Trm9 (COG0144; EC:2.1.1.229;EC 2.1.1.-): SINAC_RS39800 (WP_015245767.1, 401 aa)
  5-(carboxymethyl)uridine(34) in tRNA + S-adenosyl-L-methionine = 5-(2-methoxy-2-oxoethyl)uridine(34) in tRNA + S-adenosyl-L-homocysteine
- TrmA, tRNA/tmRNA/rRNA uracil-C5-methylase, TrmA/RlmC/RlmD family (COG2265; EC 2.1.1.35;EC 2.1.1.189;EC 2.1.1.190): SINAC_RS11130 (WP_020467636.1, 383 aa), SINAC_RS30720 (WP_015249445.1, 398 aa)
  uridine(54) in tRNA + S-adenosyl-L-methionine = 5-methyluridine(54) in tRNA + S-adenosyl-L-homocysteine + H(+); uridine(747) in 23S rRNA + S-adenosyl-L-methionine = 5-methyluridine(747) in 23S rRNA + S-adenosyl-L-homocysteine + H(+); uridine(1939) in 23S rRNA + S-adenosyl-L-methionine = 5-methyluridine(1939) in 23S rRNA + S-adenosyl-L-homocysteine + H(+)
- CmoB, tRNA-U34 carboxymethyltransferase CmoB (COG0500; EC 2.5.1.-): SINAC_RS20825 (WP_015247573.1, 192 aa)
- CmoM, tRNA-U34 5-carboxymethoxyuridine methylase CmoM (COG2227; EC:2.1.1.-): SINAC_RS00895 (WP_015243820.1, 236 aa), SINAC_RS03175 (WP_015244256.1, 244 aa), SINAC_RS03415 (WP_015244299.1, 275 aa), SINAC_RS03890 (WP_015244390.1, 278 aa), SINAC_RS04980 (WP_015244594.1, 265 aa), SINAC_RS11815 (WP_015245865.1, 525 aa), SINAC_RS12150 (WP_015245929.1, 248 aa), SINAC_RS16385 (WP_015246750.1, 362 aa), SINAC_RS19120 (WP_015247252.1, 243 aa), SINAC_RS19320 (WP_015247290.1, 419 aa), SINAC_RS26880 (WP_015248724.1, 210 aa), SINAC_RS27120 (WP_015248768.1, 204 aa), SINAC_RS31445 (WP_015249584.1, 246 aa), SINAC_RS31765 (WP_015249646.1, 269 aa), SINAC_RS32940 (WP_015249870.1, 266 aa), SINAC_RS35640 (WP_020466634.1, 298 aa), SINAC_RS38210 (WP_015248393.1, 276 aa)
- TapT, tRNA-U47 aminocarboxypropyltransferase TapT (COG1187; EC:2.5.1.25): SINAC_RS05270 (WP_015244652.1, 196 aa), SINAC_RS38445 (WP_063633243.1, 565 aa)
  a uridine in tRNA + S-adenosyl-L-methionine = a 3-[(3S)-3-amino-3-carboxypropyl]uridine in tRNA + S-methyl-5'-thioadenosine + H(+)
- TrmL, tRNA(Leu) C34 or U34 (ribose-2'-O)-methylase TrmL, contains SPOUT domain (COG0219; EC 2.1.1.207): SINAC_RS08515 (WP_015245278.1, 166 aa)
  (1) cytidine(34) in tRNA + S-adenosyl-L-methionine = 2'-O-methylcytidine(34) in tRNA + S-adenosyl-L-homocysteine + H(+). (2) 5-carboxymethylaminomethyluridine(34) in tRNA(Leu) + S-adenosyl-L-methionine = 5-carboxymethylaminomethyl-2'-O-methyluridine(34) in tRNA(Leu) + S-adenosyl-L-homocysteine + H(+)
- TrmR, tRNA 5-hydroxyU34 O-methylase TrmR/YrrM (COG4122; EC 2.1.1.-): SINAC_RS05965 (WP_015244778.1, 193 aa), SINAC_RS10170 (WP_015245572.1, 229 aa)
- TruA, tRNA-U38,U39,U40 pseudouridine synthase TruA (COG0101; EC 5.4.99.12): SINAC_RS15015 (WP_015246492.1, 255 aa)
  uridine(38/39/40) in tRNA = pseudouridine(38/39/40) in tRNA
- TruB, tRNA-U55 pseudouridine synthase TruB (COG0130; EC 5.4.99.25): SINAC_RS24765 (WP_015248307.1, 303 aa)
  uridine(55) in tRNA = pseudouridine(55) in tRNA
- TruD, tRNA(Glu) U13 pseudouridine synthase TruD (COG0585; EC 5.4.99.27): SINAC_RS07590 (WP_015245098.1, 390 aa)
  uridine(13) in tRNA = pseudouridine(13) in tRNA
Not found in this genome: MiaE (COG4445), TcdA (COG1179), Pcc1 (COG2892), Trm11 (COG1041), MnmC (COG4121), CCA1 (COG1746), Cgi121 (COG1617), Pus10 (COG1258), SEN2 (COG1676), SelU (COG2603), Tan1 (COG1818), Thg1 (COG4021), TiaS (COG1571), TmcA (COG1444), TmcAL (COG1323), Trl1 (COG5324), Trm5 (COG2520), Trm7 (COG0293), TrmFO (COG1206), TrmJ (COG0565), Dcm (COG0270), TrmK (COG2384), TrmN6 (COG4123), TrmO (COG1720), TrmY (COG1901), Trm1 (COG1867), Trm10 (COG2419), Trm14 (COG0116), Tyw1 (COG0731), Tyw3 (COG1590),  (COG2117)

Pathway or system: tRNA modification.
